# IgSF CAM signaling - Oenanthe melanoleuca (Eastern black-eared wheatear)
KEGG pathway oma04517
Organism: Oenanthe melanoleuca (Eastern black-eared wheatear) (Eukaryotes > Animals > Birds > Passeriformes)
Genes are placed on KEGG's reference pathway by orthology. The organism may not use every step.

Interactions and regulation (reference wiring, genes placed by orthology):
* Key: -> activation, -| inhibition, => induced expression, =| repressed expression, --- binding, -+- dissociation, ..> indirect effect, -/- lost interaction, ... state change.
* NRCAM --- NRCAM
* NRCAM -> the complex of NRP2 + PLXNA4/PLXNA1/PLXNA2; ANK2/ANK3; EZR; KCNQ2/KCNQ3
* ANK2/ANK3 --- SPTBN1 group (SPTBN1, SPTBN5, SPTAN1, 130263356 [SPTBN1_4_5], 130262609 [SPTBN2])
* EZR --- ACTB/ACTG1/130257313 [ACTB_G1]
* PTK2 -> FYN/SRC
* FYN/SRC -> RHOA
* F11R --- F11R
* F11R -> AFDN; RAPGEF6/RAPGEF2; the complex of PARD3 + PARD6G/PARD6A/PARD6B + PRKCI; TJP1/TJP2
* RAPGEF6/RAPGEF2 -> RAP1A/RAP1B
* AFDN -> RAP1A/RAP1B
* CNTN1 --- NRCAM
* GLDN --- NRCAM
* NTN3/NTN1 --- UNC5C group (UNC5C, UNC5B, UNC5A, UNC5D)
* UNC5C group -> PTPN11
* SRC -> UNC5C group (phosphorylation)
* PTK2 -> UNC5C group (phosphorylation)
* PAK1 -> CDC42; RAC1/130259143 [RAC1]
* PLCG1/PLCG2/130249586 [PLCG1] -> D-myo-Inositol 1,4,5-trisphosphate
* ITGB3 --- F11R
* ITGB2 --- F11R
* JAM2/JAM3 --- JAM2
* JAM2 -> the complex of PARD3 + PARD6G/PARD6A/PARD6B + PRKCI; TJP1/TJP2
* ITGA4/ITGB1 --- JAM2
* JAM2/JAM3 --- JAM3
* JAM3 -> the complex of PARD3 + PARD6G/PARD6A/PARD6B + PRKCI; TJP1/TJP2
* CXADR --- JAM3
* ITGB2 --- JAM3
* MAP2 --- TUBAL3 group (TUBAL3, TUBA8, TUBA1B, TUBB6, TUBB3, TUBB4B, TUBB1, TUBB, 130255332 [TUBA], 130255333 [TUBA], 130263577 [TUBA], 130265705 [TUBA], 130265707 [TUBA], 130249069 [TUBB], 130249070 [TUBB])
* SLIT1/SLIT2 --- ROBO1/ROBO2
* ROBO1/ROBO2 -> SRGAP3/SRGAP2/SRGAP1; ABL1
* ROBO1/ROBO2 -| AKT3/AKT1/130262764 [AKT]
* ABL1 -| CTNNB1 (phosphorylation)
* CTNNB1 --- CDH2
* SRGAP3/SRGAP2/SRGAP1 -| CDC42; RHOA
* AKT3/AKT1/130262764 [AKT] -| GSK3B (phosphorylation)
* GSK3B -| CTNNB1 (phosphorylation)
* ROBO3 -> ROBO1/ROBO2
* ITGB3 --- JAM3
* IGSF5 --- IGSF5
* IGSF5 -> MAGI1
* JAM3/130262466 [JAML] --- CXADR
* CXADR -> TJP1; MPDZ; MAGI1; RAPGEF6
* MAGI1 -> RAP1A/RAP1B
* RAPGEF6 -> RAP1A/RAP1B
* CXADR --- CXADR
* SLIT2 --- ROBO2
* ROBO2 -> SRGAP3/SRGAP2/SRGAP1
* SRGAP3/SRGAP2/SRGAP1 -| the complex of MYH11/MYH10/MYH9 + MYL9 group (MYL9, MYL6, 130249125 [MYL12], 130249588 [MYL12])
* the complex of WASL + PAK4 group (PAK4, PAK6, PAK1, PAK2, PAK3, PAK5, 130253159 [PAK3], 130257845 [PAK3], 130264650 [PAK3], 130265027 [PAK3], 130265109 [PAK3], 130265110 [PAK3], 130265134 [PAK3], 130265209 [PAK3], 130265405 [PAK3], 130265430 [PAK3], 130265431 [PAK3], 130265432 [PAK3], 130265434 [PAK3], 130265437 [PAK3], 130265438 [PAK3], 130265439 [PAK3], 130265440 [PAK3], 130265441 [PAK3], 130265447 [PAK3], 130265448 [PAK3], 130265450 [PAK3], 130265451 [PAK3], 130265452 [PAK3], 130265453 [PAK3], 130265454 [PAK3], 130265456 [PAK3], 130265459 [PAK3], 130265460 [PAK3], 130265461 [PAK3], 130265562 [PAK3], 130265600 [PAK3], 130265824 [PAK3], 130266321 [PAK3], 130266779 [PAK3], 130266943 [PAK3], 130266945 [PAK3]) -> ACTB/ACTG1/130257313 [ACTB_G1]
* 130262392 [ESAM] --- 130262392 [ESAM]
* 130262392 [ESAM] -> MAGI1
* CLMP --- CLMP
* CLMP -> TJP1
* 130262466 [JAML] --- 130262466 [JAML]
* CXADR --- 130262466 [JAML]
* CNTN1 --- CNTN1
* CNTN1 -> EPB41L3/EPB41L2/EPB41L1; FYN
* EPB41L3/EPB41L2/EPB41L1 --- SPTAN1/130262609 [SPTBN2]
* NRCAM --- CNTN1
* PTPRZ1 --- CNTN1
* CNTNAP1 -> CNTN1
* SLIT2 --- the complex of ROBO1 + ROBO4
* the complex of ROBO1 + ROBO4 -> UNC5C group; CDC42; PXN; GIT1
* UNC5C group -| KDR
* GIT1 -| ARF6
* ARF6 -> RAC1/130259143 [RAC1]
* PXN -| ARF6
* CDC42 -> BAIAP2
* BAIAP2 -> ACTB/ACTG1/130257313 [ACTB_G1] (indirect effect)
* ITGA4/ITGB1 --- 130262466 [JAML]
* PTPRD/PTPRF/PTPRS --- PTPRD/PTPRF/PTPRS
* PTPRD/PTPRF/PTPRS -> PPFIA2/PPFIA1/PPFIA4; the complex of CASKIN1/CASKIN2 + CASK; TRIO
* PPFIA2/PPFIA1/PPFIA4 -> ERC1; RIMS1; GIT1; GRIP2/GRIP1
* TRIO -> RHOA; RAC1/130259143 [RAC1]
* LRFN5 --- PTPRD/PTPRF/PTPRS
* LRRC4C --- PTPRF
* NPHS1 --- NPHS1; KIRREL3/KIRREL1
* KIRREL3/KIRREL1 -> CD2AP; TJP1; NCK2; the complex of PARD3 + PARD6G/PARD6A/PARD6B + PRKCI; CASK
* NCK2 -> WASL (indirect effect)
* WASL -> ARPC5 group (ARPC5, ARPC5L, ARPC3, ARPC1A, ARPC1B, ACTR3B, ACTR3, ACTR2, ARPC2) (indirect effect)
* ARPC5 group -> ACTB/ACTG1/130257313 [ACTB_G1]
* TJP1 -> MAGI1/MAGI2 (indirect effect)
* MAGI1/MAGI2 -> ACTB/ACTG1/130257313 [ACTB_G1]
* CD2AP -> NPHS2 (indirect effect)
* NPHS2 -> TRPC6; ACTB/ACTG1/130257313 [ACTB_G1]
* NPHS1 -> CD2AP; TJP1; NCK2; the complex of PARD3 + PARD6G/PARD6A/PARD6B + PRKCI
* KIRREL3/KIRREL1 --- NPHS1; KIRREL3/KIRREL1
* NTRK3 --- PTPRS
* PTPRS -> CTNNB1 (dephosphorylation)
* CTNNB1 --- CDH1/130257950 [CDH1]
* SLITRK1 group (SLITRK1, SLITRK5, SLITRK6, SLITRK2) --- PTPRS
* IL1RAPL2/IL1RAPL1 --- PTPRD
* PTPRD -> MTSS1/MTSS2
* IL1RAP --- PTPRD
* NLGN3/NLGN1/NLGN4X --- PTPRD
* MPZ --- MPZ
* MPZ -> 130249420 [PMP2]; PMP22; MBP
* RHOA/RAC1/130259143 [RAC1] -> PTK2; BCAR1; PXN; MYLK4 group (MYLK4, MYLK, MYLK3, MYLK2) (indirect effect)
* RHOA/RAC1/130259143 [RAC1] -> MSN/RDX/EZR; ACTN1
* ACTN1 --- ACTB/ACTG1/130257313 [ACTB_G1]
* MSN/RDX/EZR --- ACTB/ACTG1/130257313 [ACTB_G1]
* PRKCA/PRKCB -> MAPK11 group (MAPK11, MAPK12, MAPK13, MAPK14); MAPK10/MAPK8/MAPK9; MAPK1 (indirect effect)
* SLITRK1/SLITRK3/SLITRK2 --- PTPRD
* NECTIN3/NECTIN1/NECTIN4 --- NECTIN1
* NECTIN1 -> AFDN
* AFDN -> LMO7; SSX2IP; ACTN1; SORBS1; VCL; CDC42
* SSX2IP -> ACTB/ACTG1/130257313 [ACTB_G1]
* LMO7 -> ACTB/ACTG1/130257313 [ACTB_G1]
* ACTN1 -> ACTB/ACTG1/130257313 [ACTB_G1]
* CDC42 -> IQGAP1 (indirect effect)
* RAP1A/RAP1B -> IQGAP1 (indirect effect)
* SORBS1 -> ACTB/ACTG1/130257313 [ACTB_G1]
* VCL -> ACTB/ACTG1/130257313 [ACTB_G1]
* CD96 --- NECTIN1
* SLAMF1 --- SLAMF1
* SLAMF1 -> SH2D1A; SH2D1B; PTPN6/PTPN11; INPP5D; CSK
* SH2D1A -> FYN/LCK
* FYN/LCK -> PRKCQ; INPP5D (phosphorylation)
* INPP5D -> DOK1/DOK2 (indirect effect)
* DOK1/DOK2 -> RASA1 (indirect effect)
* SH2D1B -> FYN
* FYN -> PLCG1/PLCG2/130249586 [PLCG1] (phosphorylation)
* PLCG1/PLCG2/130249586 [PLCG1] -> Calcium cation (indirect effect)
* PLCG1/PLCG2/130249586 [PLCG1] -> MAPK1 (indirect effect)
* CD244 --- CD48
* CD48 -> SH2D1A; SH2D1B; PTPN6/PTPN11; INPP5D; CSK
* NECTIN3/NECTIN1/NECTIN4 --- NECTIN3
* NECTIN3 -> AFDN
* NECTIN1/NECTIN4 --- NECTIN4
* NECTIN4 -> AFDN
* CADM1 group (CADM1, CADM2, CADM3, NECTIN1) --- CADM3
* CADM3 -> CASK; MPP3/PALS2; EPB41L3/EPB41L2/EPB41L1
* MPP3/PALS2 -> ACTB/ACTG1/130257313 [ACTB_G1] (indirect effect)
* CASK -> ACTB/ACTG1/130257313 [ACTB_G1] (indirect effect)
* EPB41L3/EPB41L2/EPB41L1 -> ACTB/ACTG1/130257313 [ACTB_G1] (indirect effect)
* CADM2 group (CADM1, CADM2, NECTIN3, CADM3) --- CADM1
* CADM1 -> CASK; MPP3/PALS2; EPB41L3/EPB41L2/EPB41L1
* CD2 --- CD48
* CD48 --- CD244
* CD244 -> SH2D1A; SH2D1B; PTPN6/PTPN11; INPP5D; CSK
* 130262678 [CD84] --- 130262678 [CD84]
* 130262678 [CD84] -> SH2D1A; SH2D1B; PTPN6/PTPN11; INPP5D; CSK
* CRTAM --- CADM1
* CD226 -> the complex of ITGB2 + FYN; GRB2
* GRB2 -> LCP2
* GRB2 -> PIK3R3 group (PIK3R3, PIK3R2, PIK3R1, PIK3CA, PIK3CB, PIK3CD) (indirect effect)
* PIK3R3 group -> AKT3/AKT1/130262764 [AKT] (indirect effect)
* AKT3/AKT1/130262764 [AKT] -| FOXO1 (phosphorylation)
* LCP2 -> VAV3/VAV2/VAV1 (indirect effect)
* VAV3/VAV2/VAV1 -> PLCG1/PLCG2/130249586 [PLCG1] (indirect effect)
* GRB2 -> INPP5D
* INPP5D -| MAP2K1/MAP2K2; PIK3R3 group; TRAF6 (indirect effect)
* 130256558 [CD80] --- CD28
* CD28 -> PIK3R3 group; GRB2
* PIK3R3 group -> 130266833 [PDPK1] (indirect effect)
* 130266833 [PDPK1] -> AKT3/AKT1/130262764 [AKT] (indirect effect)
* CD86 --- CD28
* NECTIN1 --- CD96
* CD96 -> GRB2

Genes:
* MYLK4 (130250256): myosin light chain kinase family member 4 isoform X1 [K00907; EC 2.7.11.18]
* MYLK (130255379): myosin light chain kinase, smooth muscle isoform X1 [K00907; EC 2.7.11.18]
* MYLK3 (130257769): myosin light chain kinase 3 isoform X1 [K00907; EC 2.7.11.18]
* MYLK2 (130261299): myosin light chain kinase 2, skeletal/cardiac muscle [K00907; EC 2.7.11.18]
* PIK3CA (130256737): phosphatidylinositol 4,5-bisphosphate 3-kinase catalytic subunit alpha isoform [K00922; EC 2.7.1.153]
* PIK3CB (130256770): LOW QUALITY PROTEIN: phosphatidylinositol 4,5-bisphosphate 3-kinase catalytic subunit beta isoform [K00922; EC 2.7.1.153]
* PIK3CD (130261585): phosphatidylinositol 4,5-bisphosphate 3-kinase catalytic subunit delta isoform isoform X1 [K00922; EC 2.7.1.153]
* 130249586: 1-phosphatidylinositol 4,5-bisphosphate phosphodiesterase gamma-1-like isoform X1 [K01116; EC 3.1.4.11]
* PLCG1 (130261233): 1-phosphatidylinositol 4,5-bisphosphate phosphodiesterase gamma-1 isoform X1 [K01116; EC 3.1.4.11]
* CTNNB1 (130249114): catenin beta 1 [K02105]
* PIK3R3 (130256118): phosphatidylinositol 3-kinase regulatory subunit gamma isoform X1 [K02649]
* PIK3R2 (130264528): phosphatidylinositol 3-kinase regulatory subunit beta [K02649]
* PIK3R1 (130265049): phosphatidylinositol 3-kinase regulatory subunit alpha isoform X1 [K02649]
* PRKCA (130260381): protein kinase C alpha type [K02677; EC 2.7.11.13]
* GSK3B (130254652): glycogen synthase kinase-3 beta isoform X1 [K03083; EC 2.7.11.26]
* INPP5D (130256814): phosphatidylinositol 3,4,5-trisphosphate 5-phosphatase 1 isoform X1 [K03084; EC 3.1.3.86]
* TRAF6 (130253546): TNF receptor-associated factor 6 [K03175; EC 2.3.2.27]
* FGA (130252840): fibrinogen alpha chain [K03903]
* FGB (130252012): fibrinogen beta chain [K03904]
* FGG (130252016): fibrinogen gamma chain [K03905]
* PARD3 (130249074): partitioning defective 3 homolog isoform X1 [K04237]
* RASA1 (130264769): Ras GTPase-activating protein 1 [K04352]
* RAP1A (130263651): Ras-related protein Rap-1A [K04353]
* FGFR1 (130262007): fibroblast growth factor receptor 1 isoform X1 [K04362; EC 2.7.10.1]
* 130266558: LOW QUALITY PROTEIN: fibroblast growth factor receptor 1-like [K04362; EC 2.7.10.1]
* GRB2 (130260592): growth factor receptor-bound protein 2 [K04364]
* MAP2K1 (130257462): dual specificity mitogen-activated protein kinase kinase 1 [K04368; EC 2.7.12.2]
* MAP2K2 (130264419): dual specificity mitogen-activated protein kinase kinase 2 [K04369; EC 2.7.12.2]
* MAPK1 (130259590): mitogen-activated protein kinase 1 [K04371; EC 2.7.11.24]
* RAC1 (130259060): ras-related C3 botulinum toxin substrate 1 [K04392]
* 130259143: ras-related C3 botulinum toxin substrate 1 [K04392]
* CDC42 (130261836): cell division control protein 42 homolog [K04393]
* PAK1 (130260359): serine/threonine-protein kinase PAK 1 [K04409; EC 2.7.11.1]
* PAK2 (130257062): serine/threonine-protein kinase PAK 2 [K04410; EC 2.7.11.1]
* MAPK10 (130252708): mitogen-activated protein kinase 10 isoform X1 [K04440; EC 2.7.11.24]
* MAPK8 (130254720): mitogen-activated protein kinase 8 isoform X1 [K04440; EC 2.7.11.24]
* MAPK9 (130258632): mitogen-activated protein kinase 9 isoform X1 [K04440; EC 2.7.11.24]
* MAPK11 (130248642): LOW QUALITY PROTEIN: mitogen-activated protein kinase 11 [K04441; EC 2.7.11.24]
* MAPK12 (130248643): mitogen-activated protein kinase 12 [K04441; EC 2.7.11.24]
* MAPK13 (130263680): mitogen-activated protein kinase 13 [K04441; EC 2.7.11.24]
* MAPK14 (130263682): mitogen-activated protein kinase 14 isoform X1 [K04441; EC 2.7.11.24]
* AKT3 (130250549): RAC-gamma serine/threonine-protein kinase isoform X1 [K04456; EC 2.7.11.1]
* AKT1 (130254114): RAC-alpha serine/threonine-protein kinase [K04456; EC 2.7.11.1]
* 130262764: RAC-beta serine/threonine-protein kinase-like isoform X1 [K04456; EC 2.7.11.1]
* RHOA (130258181): transforming protein RhoA [K04513]
* APP (130255061): amyloid beta A4 protein [K04520]
* IL1RAP (130256971): interleukin 1 receptor accessory protein [K04723]
* SCN8A (130265674): voltage-gated sodium channel type VIII alpha [K04840]
* KCNA1 (130248331): potassium voltage-gated channel Shaker-related subfamily A member 1 [K04874]
* KCNA2 (130263833): potassium voltage-gated channel Shaker-related subfamily A member 2 [K04875]
* KCNA4 (130253854): potassium voltage-gated channel Shaker-related subfamily A member 4 [K04877]
* 130248486: potassium voltage-gated channel subfamily A member 6-like [K04879]
* KCNQ2 (130261328): potassium voltage-gated channel KQT-like subfamily member 2 [K04927]
* KCNQ3 (130250196): potassium voltage-gated channel KQT-like subfamily member 3 [K04928]
* TRPC6 (130248453): transient receptor potential cation channel subfamily C member 6 [K04969]
* KDR (130252528): vascular endothelial growth factor receptor 2 [K05098; EC 2.7.10.1]
* NTRK3 (130257407): NT-3 growth factor receptor isoform X1 [K05101; EC 2.7.10.1]
* IL1RAPL2 (130253277): X-linked interleukin-1 receptor accessory protein-like 2 [K05170]
* IL1RAPL1 (130258636): interleukin-1 receptor accessory protein-like 1 [K05170]
* 130256558: CD276 antigen-like [K05412]
* CD86 (130258372): T-lymphocyte activation antigen CD86 isoform X1 [K05413]
* BAIAP2 (130260466): brain-specific angiogenesis inhibitor 1-associated protein 2 isoform X1 [K05627]
* MAGI2 (130264765): atrophin-1 interacting protein 1 [K05629]
* MAGI1 (130258083): atrophin-1 interacting protein 3 (BAI1-associated protein 1) [K05631]
* CDH1 (130257946): cadherin-1 [K05689]
* 130257950: cadherin-1-like [K05689]
* 130257313: actin, cytoplasmic type 5 [K05692]
* ACTB (130259054): actin, cytoplasmic 1 [K05692]
* ACTG1 (130260338): actin, cytoplasmic 2 [K05692]
* PTPRF (130256053): receptor-type tyrosine-protein phosphatase F isoform X1 [K05695; EC 3.1.3.48]
* PTPN6 (130257382): tyrosine-protein phosphatase non-receptor type 6 isoform X1 [K05697; EC 3.1.3.48]
* ACTN1 (130253525): alpha-actinin-1 isoform X1 [K05699]
* VCL (130266848): vinculin isoform X1 [K05700]
* TJP1 (130257232): tight junction protein ZO-1 isoform X1 [K05701]
* AFDN (130250672): afadin [K05702]
* FYN (130251463): tyrosine-protein kinase Fyn isoform X1 [K05703; EC 2.7.10.2]
* SRC (130261238): proto-oncogene tyrosine-protein kinase Src isoform X1 [K05704; EC 2.7.10.2]
* ITGB1 (130249171): integrin beta-1 isoform X1 [K05719]
* PTK2 (130248859): focal adhesion kinase 1 isoform X1 [K05725; EC 2.7.10.2]
* BCAR1 (130257874): breast cancer anti-estrogen resistance 1 [K05726]
* CSK (130257363): tyrosine-protein kinase CSK [K05728; EC 2.7.10.4]
* VAV3 (130256088): guanine nucleotide exchange factor VAV [K05730]
* VAV2 (130260257): guanine nucleotide exchange factor VAV [K05730]
* VAV1 (130263033): guanine nucleotide exchange factor VAV [K05730]
* PAK3 (130253028): serine/threonine-protein kinase PAK 3 [K05733; EC 2.7.11.1]
* 130253159: serine/threonine-protein kinase PAK 3-like [K05733; EC 2.7.11.1]
* 130257845: fibrous sheath CABYR-binding protein-like isoform X1 [K05733; EC 2.7.11.1]
* 130264650: serine/threonine-protein kinase PAK 3-like isoform X1 [K05733; EC 2.7.11.1]
* 130265027: serine/threonine-protein kinase PAK 3-like [K05733; EC 2.7.11.1]
* 130265109: serine/threonine-protein kinase PAK 3-like [K05733; EC 2.7.11.1]
* 130265110: serine/threonine-protein kinase PAK 3-like [K05733; EC 2.7.11.1]
* 130265134: serine/threonine-protein kinase PAK 3-like [K05733; EC 2.7.11.1]
* 130265209: serine/threonine-protein kinase PAK 3-like [K05733; EC 2.7.11.1]
* 130265405: serine/threonine-protein kinase PAK 3-like isoform X1 [K05733; EC 2.7.11.1]
* 130265430: serine/threonine-protein kinase PAK 3-like [K05733; EC 2.7.11.1]
* 130265431: LOW QUALITY PROTEIN: serine/threonine-protein kinase PAK 3-like [K05733; EC 2.7.11.1]
* 130265432: serine/threonine-protein kinase PAK 3-like [K05733; EC 2.7.11.1]
* 130265434: LOW QUALITY PROTEIN: uncharacterized protein LOC130265434 [K05733; EC 2.7.11.1]
* 130265437: serine/threonine-protein kinase PAK 3-like [K05733; EC 2.7.11.1]
* 130265438: serine/threonine-protein kinase PAK 3-like [K05733; EC 2.7.11.1]
* 130265439: LOW QUALITY PROTEIN: serine/threonine-protein kinase PAK 3-like [K05733; EC 2.7.11.1]
* 130265440: LOW QUALITY PROTEIN: serine/threonine-protein kinase PAK 3-like [K05733; EC 2.7.11.1]
* 130265441: serine/threonine-protein kinase PAK 3-like [K05733; EC 2.7.11.1]
* 130265447: serine/threonine-protein kinase PAK 3-like [K05733; EC 2.7.11.1]
* 130265448: serine/threonine-protein kinase PAK 3-like [K05733; EC 2.7.11.1]
* 130265450: serine/threonine-protein kinase PAK 3-like [K05733; EC 2.7.11.1]
* 130265451: serine/threonine-protein kinase PAK 3-like [K05733; EC 2.7.11.1]
* 130265452: serine/threonine-protein kinase PAK 3-like [K05733; EC 2.7.11.1]
* 130265453: serine/threonine-protein kinase PAK 3-like [K05733; EC 2.7.11.1]
* 130265454: serine/threonine-protein kinase PAK 3-like [K05733; EC 2.7.11.1]
* 130265456: serine/threonine-protein kinase PAK 3-like [K05733; EC 2.7.11.1]
* 130265459: serine/threonine-protein kinase PAK 3-like [K05733; EC 2.7.11.1]
* 130265460: LOW QUALITY PROTEIN: serine/threonine-protein kinase PAK 3-like [K05733; EC 2.7.11.1]
* 130265461: LOW QUALITY PROTEIN: serine/threonine-protein kinase PAK 3-like [K05733; EC 2.7.11.1]
* 130265562: serine/threonine-protein kinase PAK 3-like [K05733; EC 2.7.11.1]
* 130265600: uncharacterized protein LOC130265600 [K05733; EC 2.7.11.1]
* 130265824: germinal center kinase 1-like [K05733; EC 2.7.11.1]
* 130266321: uncharacterized protein LOC130266321 [K05733; EC 2.7.11.1]
* 130266779: serine/threonine-protein kinase PAK 3-like [K05733; EC 2.7.11.1]
* 130266943: serine/threonine-protein kinase PAK 3-like [K05733; EC 2.7.11.1]
* 130266945: serine/threonine-protein kinase PAK 3-like [K05733; EC 2.7.11.1]
* PAK4 (130262734): LOW QUALITY PROTEIN: serine/threonine-protein kinase PAK 4 [K05734; EC 2.7.11.1]
* PAK6 (130254322): serine/threonine-protein kinase PAK 6 [K05735; EC 2.7.11.1]
* PAK5 (130251917): serine/threonine-protein kinase PAK 5 isoform X1 [K05736; EC 2.7.11.1]
* GIT1 (130260730): ARF GTPase-activating protein GIT1 isoform X1 [K05737]
* ARPC5 (130256040): actin-related protein 2/3 complex subunit 5 [K05754]
* ARPC5L (130260036): LOW QUALITY PROTEIN: actin-related protein 2/3 complex subunit 5-like protein [K05754]
* ARPC3 (130259703): actin-related protein 2/3 complex subunit 3 [K05756]
* ARPC1A (130259079): actin-related protein 2/3 complex subunit 1A [K05757]
* ARPC1B (130259080): actin-related protein 2/3 complex subunit 1B [K05757]
* ARPC2 (130255431): actin-related protein 2/3 complex subunit 2 [K05758]
* PXN (130259660): paxillin [K05760]
* RDX (130253743): radixin isoform X1 [K05762]
* MSN (130253051): moesin isoform X1 [K05763]
* LYN (130249528): tyrosine-protein kinase Lyn isoform X1 [K05854; EC 2.7.10.2]
* LCK (130262360): tyrosine-protein kinase Lck isoform X1 [K05856; EC 2.7.10.2]
* PLCG2 (130257856): 1-phosphatidylinositol 4,5-bisphosphate phosphodiesterase gamma-2 isoform X1 [K05859; EC 3.1.4.11]
* PRKCI (130257015): protein kinase C iota type isoform X1 [K06069; EC 2.7.11.13]
* NECTIN1 (130262445): nectin-1 [K06081]
* LMO7 (130249267): F-box protein 20 [K06084]
* SSX2IP (130256375): synovial sarcoma, X breakpoint 2 interacting protein [K06085]
* SORBS1 (130255060): sorbin and SH3 domain containing protein 1 [K06086]
* F11R (130263484): junctional adhesion molecule A [K06089]
* PARD6G (130250143): partitioning defective protein 6 [K06093]
* PARD6A (130257799): partitioning defective protein 6 [K06093]
* PARD6B (130261409): partitioning defective protein 6 [K06093]
* MPDZ (130265067): multiple PDZ domain protein [K06095]
* TJP2 (130264768): tight junction protein 2 [K06098]
* CASK (130248712): peripheral plasma membrane protein CASK isoform X1 [K06103; EC 2.7.11.1]
* SPTAN1 (130260101): spectrin alpha chain, non-erythrocytic 1 isoform X1 [K06114]
* SPTBN1 (130251012): spectrin beta chain, non-erythrocytic 1 isoform X1 [K06115]
* SPTBN5 (130254043): spectrin beta chain, non-erythrocytic 5 isoform X1 [K06115]
* 130263356: spectrin beta chain, non-erythrocytic 4-like [K06115]
* 130266833: 3-phosphoinositide-dependent protein kinase 1-like [K06276; EC 2.7.11.1]
* CD2 (130257967): T-cell surface antigen CD2 isoform X1 [K06449]
* ITGB2 (130255729): integrin beta-2 [K06464]
* CD28 (130255661): T-cell-specific surface glycoprotein CD28 [K06470]
* CD48 (130262680): CD48 antigen isoform X1 [K06479]
* ITGA4 (130255635): integrin alpha-4 [K06483]
* NCAM2 (130257835): neural cell adhesion molecule 2 [K06491]
* NCAM1 (130262476): neural cell adhesion molecule 1 isoform X1 [K06491]
* ITGB3 (130264278): integrin beta-3 [K06493]
* 130262678: T-lymphocyte surface antigen Ly-9-like isoform X1 [K06511]
* CD96 (130258938): T-cell surface protein tactile [K06517]
* SLAMF1 (130262677): signaling lymphocytic activation molecule isoform X1 [K06536]
* 130263080: hepatic lectin-like isoform X1 [K06563]
* CD226 (130248787): LOW QUALITY PROTEIN: CD226 antigen [K06567]
* CD244 (130263127): natural killer cell receptor 2B4 [K06582]
* NECTIN3 (130248903): nectin-3 isoform X1 [K06592]
* NECTIN4 (130263407): poliovirus receptor-related 4 [K06593]
* ABL1 (130260053): tyrosine-protein kinase ABL1 isoform X1 [K06619; EC 2.7.10.2]
* NRP1 (130249103): neuropilin-1 isoform X1 [K06724]
* JAM2 (130259299): junctional adhesion molecule B [K06735]
* CDH2 (130249936): cadherin-2 [K06736]
* ROBO1 (130255907): roundabout, axon guidance receptor 1 [K06753]
* ROBO2 (130256054): roundabout, axon guidance receptor 2 [K06754]
* ROBO3 (130262529): roundabout, axon guidance receptor 3 [K06755]
* NRCAM (130248546): neuronal cell adhesion molecule [K06756]
* CNTN1 (130248210): contactin 1 [K06759]
* MPZ (130262619): myelin protein zero [K06770]
* PTPRD (130265243): receptor-type tyrosine-protein phosphatase delta isoform X1 [K06777; EC 3.1.3.48]
* PTPRS (130264292): receptor-type tyrosine-protein phosphatase S isoform X1 [K06778; EC 3.1.3.48]
* CADM3 (130263418): cell adhesion molecule 3 [K06780]
* CADM1 (130262429): cell adhesion molecule 1 [K06781]
* CADM2 (130254170): cell adhesion molecule 2 [K06782]
* ROBO4 (130262530): roundabout, axon guidance receptor 4 [K06784]
* JAM3 (130262517): junctional adhesion molecule 3 [K06785]
* IGSF5 (130250349): junctional adhesion molecule 4 [K06786]
* 130262392: endothelial cell adhesion molecule [K06787]
* CXADR (130249321): coxsackievirus and adenovirus receptor [K06788]
* CLMP (130262527): adipocyte-specific adhesion molecule [K06789]
* NRP2 (130255535): neuropilin-2 isoform X1 [K06819]
* PLXNA4 (130248578): plexin A [K06820]
* PLXNA1 (130258202): plexin A [K06820]
* PLXNA2 (130263657): plexin A [K06820]
* SLIT1 (130255042): slit 1 [K06838]
* SLIT2 (130252667): slit 2 [K06839]
* NTN3 (130259211): netrin 1 [K06843]
* NTN1 (130260586): netrin 1 [K06843]
* FOXO1 (130252799): forkhead box protein O1 [K07201]
* PTPN11 (130259768): tyrosine-protein phosphatase non-receptor type 11 [K07293; EC 3.1.3.48]
* LCP2 (130258645): lymphocyte cytosolic protein 2 [K07361]
* TUBAL3 (130248498): tubulin alpha chain-like 3 [K07374]
* 130255332: tubulin alpha-5 chain [K07374]
* 130255333: tubulin alpha-4A chain-like [K07374]
* 130263577: tubulin alpha-8 chain [K07374]
* TUBA8 (130264900): tubulin alpha-8 chain [K07374]
* 130265705: tubulin alpha-1A chain [K07374]
* TUBA1B (130265706): tubulin alpha-1B chain [K07374]
* 130265707: tubulin alpha-1C chain isoform X1 [K07374]
* TUBB6 (130248925): tubulin beta-6 chain [K07375]
* 130249069: tubulin beta-2 chain [K07375]
* 130249070: tubulin beta-1 chain [K07375]
* TUBB3 (130258025): tubulin beta-3 chain [K07375]
* TUBB4B (130260177): tubulin beta-4B chain [K07375]
* TUBB1 (130261286): tubulin beta-1 chain [K07375]
* TUBB (130262772): tubulin beta chain [K07375]
* NLGN3 (130253244): neuroligin-3 isoform X1 [K07378]
* NLGN1 (130256997): neuroligin-1 isoform X1 [K07378]
* NLGN4X (130258029): neuroligin-4, X-linked isoform X1 [K07378]
* CNTNAP1 (130263949): contactin associated protein 1 [K07379]
* CNTNAP2 (130249799): contactin associated protein-like 2 [K07380]
* UNC5C (130252361): netrin receptor unc-5 [K07521]
* UNC5B (130255207): netrin receptor unc-5 [K07521]
* UNC5A (130258612): netrin receptor unc-5 [K07521]
* UNC5D (130262050): netrin receptor unc-5 [K07521]
* LRRC4C (130254255): netrin-G1 ligand [K07523]
* SRGAP3 (130258374): SLIT-ROBO Rho GTPase-activating protein 3 [K07526]
* SRGAP2 (130263554): SLIT-ROBO Rho GTPase-activating protein 2 isoform X1 [K07526]
* SRGAP1 (130267015): SLIT-ROBO Rho GTPase-activating protein 1 isoform X1 [K07526]
* RAP1B (130264553): Ras-related protein Rap-1B [K07836]
* ARF6 (130253538): ADP-ribosylation factor 6 [K07941]
* SH2D1B (130257371): SH2 domain-containing protein 1B [K07989]
* SH2D1A (130253254): SH2 domain-containing protein 1A [K07990]
* EZR (130250545): ezrin isoform X1 [K08007]
* RAPGEF2 (130252596): Rap guanine nucleotide exchange factor 2 [K08018]
* RAPGEF6 (130258984): Rap guanine nucleotide exchange factor 6 [K08020]
* PTPRZ1 (130248270): receptor-type tyrosine-protein phosphatase zeta isoform X1 [K08114; EC 3.1.3.48]
* TRIO (130249016): triple functional domain protein isoform X1 [K08810; EC 2.7.11.1]
* ANK2 (130252210): ankyrin-2 [K09255]
* ANK3 (130254880): ankyrin-3 isoform X1 [K09259]
* MYH11 (130259359): LOW QUALITY PROTEIN: myosin-11 [K10352]
* MYH10 (130260581): myosin-10 [K10352]
* MYH9 (130261591): myosin-9 [K10352]
* 130259873: dynein light chain 1, cytoplasmic-like [K10418]
* 130259874: dynein light chain 1, cytoplasmic [K10418]
* DYNLL2 (130261110): dynein light chain 2, cytoplasmic isoform X1 [K10418]
* MAP2 (130255398): microtubule-associated protein 2 [K10430]
* MYL6 (130265741): myosin light polypeptide 6 isoform X1 [K12751]
* MYL9 (130261380): myosin regulatory light polypeptide 9 [K12755]
* 130249125: myosin regulatory light chain 2, smooth muscle minor isoform [K12757]
* 130249588: myosin regulatory light polypeptide 9-like [K12757]
* CD2AP (130250984): CD2-associated protein [K13738]
* DOK1 (130252075): docking protein 1 [K14752]
* RIMS1 (130250950): regulating synaptic membrane exocytosis protein 1 isoform X1 [K15291]
* ERC1 (130265888): ELKS/Rab6-interacting/CAST family member 1 isoform X1 [K16072]
* LRFN5 (130253862): leucine-rich repeat and fibronectin type-III domain-containing protein 5 [K16358]
* CRTAM (130262382): cytotoxic and regulatory T-cell molecule isoform X1 [K16361]
* GLDN (130257253): gliomedin [K16364]
* IQGAP1 (130257258): ras GTPase-activating-like protein IQGAP1 [K16848]
* ACTR2 (130250728): actin-related protein 2 [K17260]
* MBP (130248981): myelin basic protein [K17269]
* PRKCQ (130248292): protein kinase C theta type [K18052; EC 2.7.11.13]
* NPHS2 (130256128): podocin [K18268]
* ACTR3B (130249899): actin-related protein 3B [K18584]
* ACTR3 (130255432): actin-related protein 3 [K18584]
* PMP22 (130260690): peripheral myelin protein 22 [K19289]
* PRKCB (130259297): protein kinase C beta type isoform X1 [K19662; EC 2.7.11.13]
* NCK2 (130256030): cytoplasmic protein NCK2 [K19862]
* MTSS1 (130249818): protein MTSS 1 isoform X1 [K20128]
* MTSS2 (130257906): protein MTSS 2 isoform X1 [K20128]
* DOK2 (130261942): docking protein 2 [K20234]
* GRIP2 (130258402): glutamate receptor-interacting protein 2 [K20251]
* GRIP1 (130265435): glutamate receptor-interacting protein 1 isoform X1 [K20251]
* CASKIN1 (130259188): LOW QUALITY PROTEIN: caskin-1 [K21952]
* CASKIN2 (130260594): caskin-2 isoform X1 [K21952]
* WASL (130263721): actin nucleation-promoting factor WASL isoform X1 [K23612]
* 130262609: LOW QUALITY PROTEIN: spectrin beta chain, non-erythrocytic 2-like [K23932]
* EPB41L3 (130249113): band 4.1-like protein 1/2/3 [K23961]
* EPB41L2 (130250553): band 4.1-like protein 1/2/3 [K23961]
* EPB41L1 (130261227): band 4.1-like protein 1/2/3 [K23961]
* MPP3 (130264154): MAGUK p55 subfamily member 3 [K24049]
* NPHS1 (130262705): nephrin [K24496]
* 130249420: myelin P2 protein [K24977]
* SLITRK1 (130252202): SLIT and NTRK-like protein 1 [K25832]
* SLITRK2 (130253280): SLIT and NTRK-like protein 2 [K25833]
* SLITRK3 (130256851): SLIT and NTRK-like protein 3 [K25834]
* SLITRK5 (130253896): SLIT and NTRK-like protein 5 [K25836]
* SLITRK6 (130251791): SLIT and NTRK-like protein 6 [K25837]
* KIRREL3 (130262565): Kirrel/Neph family protein [K25874]
* KIRREL1 (130263151): Kirrel/Neph family protein [K25874]
* PPFIA2 (130248288): liprin-alpha-2 isoform X1 [K26226]
* PPFIA1 (130254049): liprin-alpha-1 isoform X1 [K26226]
* PPFIA4 (130263755): liprin-alpha-4 isoform X1 [K26226]
* 130262466: junctional adhesion molecule-like [K28137]
* PALS2 (130248735): MAGUK p55 subfamily member 6 [K28619]
